Klebsiella sp. FDAARGOS_511
===========================

Carbohydrate-active enzymes of this genome, by CAZy family (locus or protein name [GenBank protein]).
Taxonomy ID: 2488567
Lineage: cellular organisms; Bacteria; Pseudomonadati; Pseudomonadota; Gammaproteobacteria; Enterobacterales; Enterobacteriaceae; Klebsiella; unclassified Klebsiella
Glycoside Hydrolases (GH) in 89 proteins; GlycosylTransferases (GT) in 50 proteins; Polysaccharide Lyases (PL) in 8 proteins; Carbohydrate Esterases (CE) in 7 proteins; Auxiliary Activitys (AA) in 1 proteins; Carbohydrate-Binding Modules (CBM) in 20 proteins

GH1
  EGY08_21445 [AYZ19082.1]
  EGY08_20500 [AYZ18905.1]
  EGY08_07750 [AYZ16582.1]
  EGY08_22905 [AYZ19337.1]
  EGY08_09305 [AYZ16867.1]
  EGY08_19920 [AYZ18794.1]
  EGY08_24795 [AYZ19676.1]
  EGY08_21530 [AYZ19099.1]
  EGY08_05900 [AYZ16246.1]
  EGY08_28270 [AYZ20298.1]
GH2
  EGY08_18530 [AYZ18541.1]
  EGY08_29195 [AYZ20464.1]
  EGY08_00345 [AYZ15233.1]
GH3
  EGY08_02975 [AYZ15717.1]
  EGY08_24835 (BglX) [AYZ19684.1]
  EGY08_26890 [AYZ20057.1]
  EGY08_03850 [AYZ20737.1]
GH4
  EGY08_12150 [AYZ17377.1]
  EGY08_25840 [AYZ19867.1]
  EGY08_22015 [AYZ19185.1]
  EGY08_15175 [AYZ17914.1]
  EGY08_15520 [AYZ17978.1]
  EGY08_03115 [AYZ15742.1]
  EGY08_05015 [AYZ16084.1]
GH5+CBM35
  EGY08_21440 [AYZ19081.1]
GH8
  EGY08_16320 [AYZ18128.1]
  EGY08_16365 [AYZ20846.1]
GH13
  EGY08_30355 (TreY) [AYZ20682.1]
  EGY08_28020 [AYZ20256.1]
  EGY08_16050 [AYZ18078.1]
  EGY08_26185 [AYZ19929.1]
  EGY08_27990 [AYZ20250.1]
  EGY08_12140 (TreC) [AYZ17375.1]
GH18
  EGY08_03290 [AYZ15776.1]
GH18+CBM5
  EGY08_10770 [AYZ17133.1]
GH19
  EGY08_02840 [AYZ15692.1]
  EGY08_24305 [AYZ19585.1]
  EGY08_03505 [AYZ15816.1]
GH19+CBM73
  EGY08_09780 [AYZ16945.1]
GH23
  EGY08_26870 (EmtA) [AYZ20054.1]
  EGY08_22555 (MltF) [AYZ19275.1]
  EGY08_04600 [AYZ16012.1]
  EGY08_13080 [AYZ17549.1]
  EGY08_19535 (MltC) [AYZ18721.1]
  EGY08_10930 [AYZ17161.1]
GH23+CBM50+CBM50
  EGY08_09640 [AYZ16927.1]
GH24
  EGY08_28570 [AYZ20348.1]
  EGY08_30510 [AYZ20980.1]
  EGY08_18735 [AYZ18575.1]
  EGY08_16430 [AYZ18149.1]
GH31
  EGY08_15470 [AYZ17968.1]
  EGY08_05875 [AYZ16241.1]
GH32
  EGY08_20435 [AYZ18892.1]
  EGY08_07735 [AYZ16579.1]
GH33
  EGY08_29350 [AYZ20492.1]
GH36
  EGY08_18245 [AYZ18485.1]
  EGY08_14560 [AYZ17803.1]
GH37
  EGY08_16440 (TreF) [AYZ18151.1]
  EGY08_26875 [AYZ20055.1]
GH42
  EGY08_08300 [AYZ16678.1]
  EGY08_12325 [AYZ17412.1]
GH43
  EGY08_10230 [AYZ17030.1]
GH43+CBM91
  EGY08_22000 [AYZ19182.1]
  EGY08_02395 [AYZ15618.1]
  EGY08_18440 [AYZ18523.1]
GH53
  EGY08_08305 [AYZ16679.1]
GH63
  EGY08_18505 [AYZ18536.1]
GH77
  EGY08_16960 [AYZ18250.1]
GH78
  EGY08_01335 [AYZ15424.1]
GH91
  EGY08_14530 [AYZ17798.1]
GH102
  EGY08_20875 [AYZ18975.1]
GH103
  EGY08_21615 [AYZ19116.1]
GH105
  EGY08_26350 [AYZ19958.1]
GH108
  EGY08_02185 [AYZ15580.1]
  EGY08_10780 [AYZ17135.1]
GH127
  EGY08_15970 [AYZ18062.1]
GH186
  EGY08_04085 (MdoG) [AYZ20740.1]
  EGY08_01640 [AYZ15481.1]
GHnc
  EGY08_00655 [AYZ15291.1]
  EGY08_16055 [AYZ18079.1]
  EGY08_19305 (fragment) [AYZ18680.1]
  EGY08_03905 (YceG) [AYZ15885.1]
GT2
  EGY08_15790 [AYZ18028.1]
  EGY08_25475 [AYZ19799.1]
  EGY08_25545 [AYZ19811.1]
  EGY08_09480 [AYZ16897.1]
  EGY08_16355 [AYZ18135.1]
  EGY08_15855 [AYZ18040.1]
  EGY08_25470 [AYZ19798.1]
  EGY08_15780 [AYZ18026.1]
  EGY08_16645 [AYZ18191.1]
  EGY08_16300 (BcsA) [AYZ18124.1]
  EGY08_26110 [AYZ19915.1]
  EGY08_25445 [AYZ19794.1]
  EGY08_25555 [AYZ19813.1]
  EGY08_04080 (MdoH) [AYZ15916.1]
GT4
  EGY08_15795 [AYZ18029.1]
  EGY08_25495 [AYZ19803.1]
  EGY08_05140 [AYZ16107.1]
  EGY08_15800 [AYZ18030.1]
  EGY08_09485 [AYZ16898.1]
  EGY08_25550 [AYZ19812.1]
  EGY08_09490 [AYZ16899.1]
GT4+GT2
  EGY08_12795 [AYZ17496.1]
GT5
  EGY08_00100 (GlgA) [AYZ15196.1]
  EGY08_16915 (GlgA) [AYZ18242.1]
GT9
  EGY08_15815 [AYZ18033.1]
  EGY08_15835 (RfaF) [AYZ18036.1]
  EGY08_15830 (RfaC) [AYZ18035.1]
  EGY08_15805 (RfaQ) [AYZ18031.1]
GT19
  EGY08_09800 [AYZ16949.1]
GT20
  EGY08_26335 [AYZ19955.1]
GT26
  EGY08_14030 [AYZ17711.1]
GT28
  EGY08_10330 (MurG) [AYZ17049.1]
GT30
  EGY08_15785 [AYZ18027.1]
GT35
  EGY08_16955 [AYZ18249.1]
  EGY08_16920 [AYZ18243.1]
GT51
  EGY08_22735 [AYZ19307.1]
  EGY08_17850 [AYZ18411.1]
  EGY08_16995 [AYZ18255.1]
  EGY08_09965 [AYZ16980.1]
GT56
  EGY08_14040 [AYZ17713.1]
GT73
  EGY08_15825 [AYZ18034.1]
GT83
  EGY08_16660 [AYZ18194.1]
GT111+GT8
  EGY08_25535 [AYZ19809.1]
GT119
  EGY08_10335 (FtsW) [AYZ17050.1]
  EGY08_06965 (RodA) [AYZ16438.1]
GT120
  EGY08_14035 [AYZ17712.1]
GT121
  EGY08_15820 [AYZ20845.1]
GTnc
  EGY08_24335 [AYZ20910.1]
PL2
  EGY08_04425 [AYZ15977.1]
PL9
  EGY08_14925 [AYZ17867.1]
PL17
  EGY08_26730 [AYZ20030.1]
PL22
  EGY08_20410 [AYZ18887.1]
  EGY08_20445 [AYZ18894.1]
PL38
  EGY08_26735 [AYZ20031.1]
  EGY08_26760 [AYZ20937.1]
PL42
  EGY08_24460 [AYZ19615.1]
CE4
  EGY08_04730 (PuuE) [AYZ16034.1]
CE8
  EGY08_06215 [AYZ16307.1]
  EGY08_01505 [AYZ20710.1]
CE9
  EGY08_14345 (NagA) [AYZ17763.1]
  EGY08_06805 [AYZ16414.1]
  EGY08_18260 (NagA) [AYZ18488.1]
CE11
  EGY08_10300 [AYZ17043.1]
AA10+CBM73
  EGY08_12110 (GbpA) [AYZ17370.1]
CBM34+GH13
  EGY08_08855 [AYZ16784.1]
CBM41+CBM48+GH13
  EGY08_09985 (PulA) [AYZ16984.1]
CBM48+GH13
  EGY08_16905 (GlgX) [AYZ18240.1]
  EGY08_30350 (GlgX) [AYZ20681.1]
  EGY08_16900 (GlgB) [AYZ18239.1]
  EGY08_30360 (TreZ) [AYZ20683.1]
  EGY08_00110 (GlgB) [AYZ15198.1]
CBM50
  EGY08_30105 (LysM) [AYZ20639.1]
  EGY08_21175 (NlpD) [AYZ19030.1]
  EGY08_20025 [AYZ18814.1]
  EGY08_26445 (MepM) [AYZ19977.1]